Organism: Wallemia hederae. Proteins placed by automatic annotation (unreviewed entries).

Other members. Genes: E3P99_00149 (A0A4T0FX46)

Pathway: FMN biosynthesis (cofactor biosynthesis) in Wallemia hederae.
